Pathway: Protein processing in endoplasmic reticulum - Exaiptasia diaphana (Aiptasia)
KEGG pathway epa04141
Organism: Exaiptasia diaphana (Aiptasia) (Eukaryotes > Animals > other Eumetazoa > Cnidarians)
The steps and any description are KEGG's general ones. This genome's genes are matched to them by orthology.
Class: Genetic Information Processing > Folding, sorting and degradation

The endoplasmic reticulum (ER) is a subcellular organelle where proteins are folded with the help of lumenal chaperones. Newly synthesized peptides enter the ER via the sec61 pore and are glycosylated. Correctly folded proteins are packaged into transport vesicles that shuttle them to the Golgi complex. Misfolded proteins are retained within the ER lumen in complex with molecular chaperones. Proteins that are terminally misfolded bind to BiP and are directed toward degradation through the proteasome in a process called ER-associated degradation (ERAD). Accumulation of misfolded proteins in the ER causes ER stress and activates a signaling pathway called the unfolded protein response (UPR). In certain severe situations, however, the protective mechanisms activated by the UPR are not sufficient to restore normal ER function and cells die by apoptosis.

[Interactions and regulation (reference wiring, genes placed by orthology)]
* 110247286 [SEC13]/110242790 [SEC31] binds 110233885 [SEC23] group (110233885 [SEC23], 110233014 [SEC24], 110240609 [SEC24], 110243536 [SEC24]) and 110254412 [SAR1].
* 110241868 [PREB] activates 110254412 [SAR1].
* 110231874 [ERO1LB] activates 110239168 [PDIA1] group (110239168 [PDIA1], 110244209 [PDIA4], 110234480 [PDIA6], 110239710 [PDIA6], 110241092 [PDIA6], 110249797 [PDIA6], 110233654 [ERP29], 110231389 [TXNDC5], 110236260 [TXNDC5]).
* 110242482 [BCAP31] binds the complex of 110249795 [SSR1] group (110249795 [SSR1], 110243185 [SSR2], 110242675 [SSR3], 110242484 [SSR4]) + 110240522 [SEC61A]/110234753 [SEC61B].
* 110253948 [SVIP] inhibits 110240456 [UBXN1_4] group (110240456 [UBXN1_4], 110249049 [UBXN1_4], 110254313 [UBXN6], 110233397 [NSFL1C]) and 110250141 [NPLOC4].
* 110253948 [SVIP] binds 110235290 [VCP].
* 110240456 [UBXN1_4] group binds 110235290 [VCP].
* 110250141 [NPLOC4] binds 110235290 [VCP] and 110250910 [UFD1].
* 110232944 [EIF2S1] activates 110239948 [ATF4].
* 110236989 [WFS1] inhibits 110250074 [ATF6A].
* 110233605 [ERN1]/110251571 [ERN1]/110253799 [ERN1] activates 110249597 [TRAF2]/110254489 [TRAF2] and 110253316 [XBP1].
* 110244754 [MAP2K7] activates 110249370 [JNK].
* 110231689 [BCL2] inhibits 110245059 [BAX]/110241252 [BAK]/110244709 [BAK].

[Genes]
* 110231389: thioredoxin domain-containing protein 5 [K13984; EC 5.3.4.1]
* 110231689: apoptosis regulator Bcl-2 [K02161]
* 110231874: ERO1-like protein beta [K10976; EC 1.8.4.-]
* 110232007: ubiquitin-conjugating enzyme E2-17 kDa [K06689; EC 2.3.2.23]
* 110232019: oligosaccharyltransferase complex subunit OSTC [K26501]
* 110232318: heat shock 70 kDa protein [K03283]
* 110232444: membrane-bound transcription factor site-1 protease [K08653; EC 3.4.21.112]
* 110232944: translation initiation factor 2 subunit 1 [K03237]
* 110233014: protein transport protein SEC24 [K14007]
* 110233163: ubiquitin conjugation factor E4 B isoform X1 [K10597; EC 2.3.2.27]
* 110233397: UBX domain-containing protein 1 [K14012]
* 110233605: uncharacterized protein LOC110233605 isoform X1 [K08852; EC 2.7.11.1, 3.1.26.-]
* 110233644: ubiquitin thioesterase OTU1 [K13719; EC 3.1.2.-]
* 110233654: endoplasmic reticulum protein 29 [K09586]
* 110233885: protein transport protein SEC23 [K14006]
* 110234169: dnaJ homolog subfamily C member 3 isoform X1 [K09523]
* 110234480: protein disulfide-isomerase A6 homolog [K09584; EC 5.3.4.1]
* 110234753: protein transport protein SEC61 subunit beta [K09481]
* 110234849: protein ERGIC-53 [K10080]
* 110235110: translocating chain-associated membrane protein 1 [K14010]
* 110235290: transitional endoplasmic reticulum ATPase [K13525]
* 110235604: heat shock protein HSP 90-alpha [K04079]
* 110236153: dolichyl-diphosphooligosaccharide---protein glycosyltransferase subunit 2 (ribophorin II) [K12667]
* 110236260: thioredoxin domain-containing protein 5 homolog [K13984; EC 5.3.4.1]
* 110236832: dolichyl-diphosphooligosaccharide---protein glycosyltransferase subunit MAGT1/TUSC3 [K19478]
* 110236989: wolfamin [K14020]
* 110237312: dnaJ homolog subfamily B member 4 [K09507]
* 110237455: endoplasmic reticulum lectin 1 [K14008]
* 110237771: endoplasmic reticulum mannosyl-oligosaccharide 1,2-alpha-mannosidase [K23741; EC 3.2.1.209]
* 110237963: hypoxia up-regulated protein 1 [K09486]
* 110238359: protein OS-9 [K10088]
* 110238602: hsp70-binding protein 1 isoform X1 [K09562]
* 110238711: Derlin-1 [K11519]
* 110238922: translocation protein SEC63 homolog [K09540]
* 110239057: dolichyl-diphosphooligosaccharide---protein glycosyltransferase subunit DDOST/WBP1 [K12670]
* 110239168: protein disulfide-isomerase 2 [K09580; EC 5.3.4.1]
* 110239586: calreticulin [K08057]
* 110239710: sulfhydryl oxidase 1 [K09584; EC 5.3.4.1]
* 110239849: nucleotide exchange factor SIL1 [K14001]
* 110239948: cyclic AMP-dependent transcription factor ATF-4 [K04374]
* 110240131: E3 ubiquitin-protein ligase AMFR [K10636; EC 2.3.2.36]
* 110240141: dolichyl-diphosphooligosaccharide---protein glycosyltransferase subunit DAD1/OST2 [K12668]
* 110240456: UBX domain-containing protein 1/4 [K24348]
* 110240522: protein transport protein SEC61 subunit alpha [K10956]
* 110240609: protein transport protein SEC24 [K14007]
* 110241092: protein disulfide-isomerase 1 [K09584; EC 5.3.4.1]
* 110241211: transmembrane protein 258 [K26502]
* 110241252: Bcl-2 homologous antagonist/killer [K14021]
* 110241868: prolactin regulatory element-binding protein [K14003]
* 110241970: heat shock protein beta-6 [K09542]
* 110242095: BAG family molecular chaperone regulator 1-like [K09555]
* 110242232: S-phase kinase-associated protein 1 [K03094]
* 110242380: mannosyl-oligosaccharide 1,2-alpha-mannosidase IA [K01230; EC 3.2.1.113]
* 110242395: ubiquitin-conjugating enzyme E2 J1 [K10578; EC 2.3.2.23]
* 110242482: B-cell receptor-associated protein 31 [K14009]
* 110242484: translocon-associated protein subunit delta [K04571]
* 110242652: selenoprotein S [K14025]
* 110242675: translocon-associated protein subunit gamma [K13251]
* 110242790: protein transport protein SEC31 [K14005]
* 110242932: ubiquilin [K04523]
* 110243150: dolichyl-diphosphooligosaccharide--protein glycosyltransferase subunit KCP2 [K28202]
* 110243185: translocon-associated protein subunit beta [K13250]
* 110243369: Derlin-2/3 [K13989]
* 110243536: protein transport protein SEC24 [K14007]
* 110243769: E3 ubiquitin-protein ligase parkin [K04556; EC 2.3.2.31]
* 110243977: dnaJ homolog subfamily A member 1 [K09502]
* 110244102: ubiquitin-conjugating enzyme E2 G2 [K04555; EC 2.3.2.23]
* 110244197: dolichyl-diphosphooligosaccharide--protein glycosyltransferase subunit STT3A [K07151; EC 2.4.99.18]
* 110244209: protein disulfide-isomerase A4 [K09582; EC 5.3.4.1]
* 110244348: UV excision repair protein RAD23 [K10839]
* 110244498: phospholipase A-2-activating protein [K14018]
* 110244583: ER degradation-enhancing alpha-mannosidase-like protein 2 [K10085]
* 110244585: ER degradation-enhancing alpha-mannosidase-like protein 1 isoform X1 [K10084]
* 110244709: Bcl-2 homologous antagonist/killer [K14021]
* 110244754: dual specificity mitogen-activated protein kinase kinase 7 [K04431; EC 2.7.12.2]
* 110244878: ER degradation-enhancing alpha-mannosidase-like protein 3 [K10086]
* 110244960: dnaJ homolog subfamily C member 10 [K09530; EC 1.8.4.-]
* 110245059: apoptosis regulator BAX [K02159]
* 110245221: LOW QUALITY PROTEIN: neutral alpha-glucosidase AB-like [K05546; EC 3.2.1.207]
* 110245344: endoplasmin [K09487]
* 110246137: UDP-glucose:glycoprotein glucosyltransferase 1 [K11718; EC 2.4.1.-]
* 110246934: VIP36-like protein [K10082]
* 110247282: E3 ubiquitin-protein ligase synoviolin [K10601; EC 2.3.2.27]
* 110247286: protein transport protein SEC13 [K14004]
* 110247847: heat shock 70 kDa protein 1B [K03283]
* 110248167: membrane-bound transcription factor site-2 protease [K07765; EC 3.4.24.85]
* 110248456: dnaJ homolog subfamily C member 5 isoform X1 [K09525]
* 110248662: calnexin [K08054]
* 110249049: UBX domain-containing protein 1/4 [K24348]
* 110249141: ribosome-binding protein 1 [K14000]
* 110249370: stress-activated protein kinase JNK isoform X1 [K04440; EC 2.7.11.24]
* 110249442: RING-box protein 1 [K03868; EC 2.3.2.32]
* 110249597: TNF receptor-associated factor 2 [K03173; EC 2.3.2.27]
* 110249661: peptide-N(4)-(N-acetyl-beta- glucosaminyl)asparagine amidase [K01456; EC 3.5.1.52]
* 110249795: translocon-associated protein subunit alpha [K13249]
* 110249797: protein disulfide-isomerase like 2-1 [K09584; EC 5.3.4.1]
* 110250074: cyclic AMP-dependent transcription factor ATF-6 alpha [K09054]
* 110250141: nuclear protein localization protein 4 [K14015]
* 110250178: E3 ubiquitin-protein ligase CHIP [K09561; EC 2.3.2.27]
* 110250363: ubiquitin-conjugating enzyme E2 J2 [K04554; EC 2.3.2.23]
* 110250425: mannosyl-oligosaccharide glucosidase [K01228; EC 3.2.1.106]
* 110250789: dolichyl-diphosphooligosaccharide--protein glycosyltransferase subunit STT3B [K07151; EC 2.4.99.18]
* 110250870: ubiquitin-conjugating enzyme E2 G1 [K10575; EC 2.3.2.23]
* 110250910: ubiquitin fusion degradation protein 1 [K14016]
* 110251220: ataxin-3 isoform X1 [K11863; EC 3.4.22.-]
* 110251226: E3 ubiquitin-protein ligase MARCH6 [K10661; EC 2.3.2.27]
* 110251398: translocation protein SEC62 [K12275]
* 110251571: uncharacterized protein LOC110251571 isoform X1 [K08852; EC 2.7.11.1, 3.1.26.-]
* 110252357: E3 ubiquitin-protein ligase RNF185 [K10666; EC 2.3.2.27]
* 110252656: SEL1 protein [K14026]
* 110253011: dnaJ homolog subfamily A member 2 [K09503]
* 110253316: X-box-binding protein 1 [K09027]
* 110253799: serine/threonine-protein kinase/endoribonuclease IRE1 isoform X1 [K08852; EC 2.7.11.1, 3.1.26.-]
* 110253897: dnaJ homolog subfamily C member 5 isoform X1 [K09525]
* 110253948: small VCP/p97-interacting protein [K14014]
* 110254313: UBX domain-containing protein 6 [K14011]
* 110254412: GTP-binding protein SAR1 [K07953; EC 3.6.5.-]
* 110254489: TNF receptor-associated factor 2 [K03173; EC 2.3.2.27]
* 110254577: cullin 1 [K03347]
* 110254600: dnaJ homolog subfamily C member 1 [K09521]
* 110254718: dnaJ homolog subfamily B member 11 [K09517]
* 110254734: heat shock cognate 71 kDa protein [K03283]
* 110254908: endoplasmic reticulum chaperone BiP [K09490; EC 5.6.1.10]
* 110254998: dolichyl-diphosphooligosaccharide---protein glycosyltransferase subunit 1 (ribophorin I) [K12666]
* 110255129: glucosidase 2 subunit beta [K08288]

[Compounds on the reference map, across all species]
Calcium cation; (Glc)3 (GlcNAc)2 (Man)9 (Asn)1; (Glc)1 (GlcNAc)2 (Man)9 (Asn)1; (GlcNAc)2 (Man)9 (Asn)1; (GlcNAc)2 (Man)5 (Asn)1; (GlcNAc)2 (Man)8 (Asn)1

[Related pathways]
* N-Glycan biosynthesis; Proteasome; Protein export
